(R)-noradrenaline biosynthesis in Merops nubicus

Class: Catecholamine biosynthesis. Proteins placed by automatic annotation (unreviewed entries).

Sub-pathway: (R)-noradrenaline from dopamine
Step 1 of 1: dopamine beta-monooxygenase (EC 1.14.17.1). Genes: N331_04138 (A0A091QIT3)
  dopamine + 2 L-ascorbate + O2 = (R)-noradrenaline + 2 monodehydro-L-ascorbate radical + H2O [RHEA:19117]
